Carnitine biosynthesis in Brenthis ino

Class: Amine and polyamine biosynthesis. Proteins placed by automatic annotation (unreviewed entries).

Member: trimethyllysine dioxygenase (EC 1.14.11.8). Genes: BINO364_LOCUS3972 (A0A8J9Y4S7)
  N(6),N(6),N(6)-trimethyl-L-lysine + 2-oxoglutarate + O2 = (3S)-3-hydroxy-N(6),N(6),N(6)-trimethyl-L-lysine + succinate + CO2 [RHEA:14181]
Other members. Genes: BINO364_LOCUS12990 (A0A8J9UX26)
